Fatty acid degradation - Orbus mooreae
KEGG pathway omo00071
Organism: Orbus mooreae (Prokaryotes > Bacteria > other Gammaproteobacteria > Orbus)
Derived from the reference map by orthology, which does not show that the pathway is active here.
Class: Metabolism > Lipid metabolism

Reactions
  Acyl-carrier protein + Long-chain fatty acid <=> Long-chain acyl-[acyl-carrier protein]. ATP + Long-chain fatty acid + Acyl-carrier protein <=> AMP + Diphosphate + Long-chain acyl-[acyl-carrier protein] (R01406, EC 6.2.1.20). Catalysed by acyl-[acyl-carrier-protein]-phospholipid O-acyltransferase / long-chain-fatty-acid--[acyl-carrier-protein] ligase: aas (RHO11_06595).
  Primary alcohol <=> Aldehyde. Primary alcohol + NAD+ <=> Aldehyde + NADH + H+ (R00623, EC 1.1.1.1). Catalysed by acetaldehyde dehydrogenase / alcohol dehydrogenase: adhE (RHO11_11065); alcohol dehydrogenase, propanol-preferring: adhP (RHO11_07005).
